CTP biosynthesis via de novo pathway in Sulfurirhabdus autotrophica

Class: Pyrimidine metabolism. Proteins placed by automatic annotation (unreviewed entries).

Sub-pathway: UDP from UMP (UMPK route)
Step 1 of 1: UMP kinase (EC 2.7.4.22). Genes: pyrH (EDC63_101145, A0A4R3YG41)
  UMP + ATP = UDP + ADP [RHEA:24400]

Sub-pathway: CTP from UDP
Step 2 of 2: CTP synthase (glutamine hydrolyzing) (EC 6.3.4.2). Genes: pyrG (EDC63_101170, A0A4R3YHW7)
  UTP + L-glutamine + ATP + H2O = CTP + L-glutamate + ADP + phosphate + 2 H(+) [RHEA:26426]
  UTP + NH4(+) + ATP = CTP + ADP + phosphate + 2 H(+) [RHEA:16597]
  L-glutamine + H2O = L-glutamate + NH4(+) [RHEA:15889]
